Selenocysteinyl-tRNA(Sec) biosynthesis in Candidatus Thioglobus autotrophicus

Class: Aminoacyl-tRNA biosynthesis. Proteins placed by automatic annotation (unreviewed entries).

Sub-pathway: L-seryl-tRNA(Sec) from L-serine and tRNA(Sec)
Step 1 of 1: serine--tRNA ligase (EC 6.1.1.11). Genes: serS (SP60_03465, A0A0M4NIK7)
  tRNA(Sec) + L-serine + ATP = L-seryl-tRNA(Sec) + AMP + diphosphate + H(+) [RHEA:42580]
  tRNA(Ser) + L-serine + ATP = L-seryl-tRNA(Ser) + AMP + diphosphate + H(+) [RHEA:12292]
